L-threonine biosynthesis in Erwinia psidii

Class: Amino-acid biosynthesis. Proteins placed by automatic annotation (unreviewed entries).

Sub-pathway: L-threonine from L-aspartate
Step 1 of 5: aspartate kinase (EC 2.7.2.4). Genes: lysC (EB241_20145, A0A3N6UUK2)
  L-aspartate + ATP = 4-phospho-L-aspartate + ADP [RHEA:23776]
Step 1 of 5: aspartate kinase (EC 2.7.2.4); homoserine dehydrogenase (EC 1.1.1.3). Genes: EB241_15890 (A0A3N6RVZ7), EB241_04435 (A0A3N6S459)
  L-aspartate + ATP = 4-phospho-L-aspartate + ADP [RHEA:23776]
  L-homoserine + NAD(+) = L-aspartate 4-semialdehyde + NADH + H(+) [RHEA:15757]
  L-homoserine + NADP(+) = L-aspartate 4-semialdehyde + NADPH + H(+) [RHEA:15761]
Step 2 of 5: aspartate-semialdehyde dehydrogenase (EC 1.2.1.11). Genes: asd (EB241_12965, A0A3N6UP88)
  L-aspartate 4-semialdehyde + phosphate + NADP(+) = 4-phospho-L-aspartate + NADPH + H(+) [RHEA:24284]
Step 4 of 5: homoserine kinase (EC 2.7.1.39). Genes: thrB (EB241_04430, A0A3N6SPE0)
  L-homoserine + ATP = O-phospho-L-homoserine + ADP + H(+) [RHEA:13985]
Step 5 of 5: threonine synthase (EC 4.2.3.1). Genes: EB241_04425 (A0A3N6V3K0)
  O-phospho-L-homoserine + H2O = L-threonine + phosphate [RHEA:10840]
